Organism: Homo sapiens

Components:
1. SUMO3 (Small ubiquitin-related modifier 3, UniProt P55854)
2. TDG (G/T mismatch-specific thymine DNA glycosylase, UniProt Q13569)

hu.MAP: huMAP3_11164.1
Evidence: machine learning method evidence used in automatic assertion (ECO:0008004)

Complex: Predicted complex SUMO3-TDG
Complex Portal accession: CPX-10624